UDP-N-acetyl-alpha-D-glucosamine biosynthesis in Canicola haemoglobinophilus

Class: Nucleotide-sugar biosynthesis. Proteins placed by automatic annotation (unreviewed entries).

Sub-pathway: UDP-N-acetyl-alpha-D-glucosamine from N-acetyl-alpha-D-glucosamine 1-phosphate
Step 1 of 1: UDP-N-acetylglucosamine diphosphorylase (EC 2.7.7.23); glucosamine-1-phosphate N-acetyltransferase (EC 2.3.1.157). Genes: glmU (NCTC1659_00832, A0A1V4AYN8)
  N-acetyl-alpha-D-glucosamine 1-phosphate + UTP + H(+) = UDP-N-acetyl-alpha-D-glucosamine + diphosphate [RHEA:13509]
  alpha-D-glucosamine 1-phosphate + acetyl-CoA = N-acetyl-alpha-D-glucosamine 1-phosphate + CoA + H(+) [RHEA:13725]
